EMBL GEMs Dyadobacter koreensis DSM 19938: Aromatic Compound degradation
Organism: Dyadobacter koreensis DSM 19938
6 reactions and 5 genes.
The model file names no subsystems; reactions are grouped by the subsystem or pathway that their identifiers have in BiGG, VMH, KEGG or MetaCyc, so a group may be only a fragment of its pathway.

1. Benzaldehyde dehydrogenase, EC 1.2.1.29
   H2O + NAD+ + Benzaldehyde -> 2 H+ + NADH + Benzoate  (cytosol)
   Genes: WP_090339059.1

2. Succinyl:benzoate CoA transferase
   4 H+ + Succinyl-CoA + Benzoate <-> Succinate + Benzoyl-CoA  (cytosol)
   Genes: WP_090336166.1

3. Succinyl:4-hydroxybenzoate CoA transferase
   4-Hydroxybenzoate + Succinyl-CoA <-> Succinate + 4 hydroxybenoyl CoA  (cytosol)
   Genes: WP_090336166.1

4. 4-hydroxybenzoylCoA reducatse
   6 H+ + 4 hydroxybenoyl CoA + Ferredoxin (reduced form 4:2) -> H2O + Benzoyl-CoA + Ferredoxin (oxidized form 4:2)  (cytosol)
   Genes: WP_090331656.1 and WP_090331658.1 and WP_090332674.1

5. P-cresol methylhydroxylase / 4-hydroxybenzyl alcohol dehydrogenase(membrane bound, enzyme)
   Menaquinone 8 [cytosol] + 4-Hydroxy-benzyl alcohol [periplasm] -> Menaquinol 8 [cytosol] + 4-Hydroxybenzaldehyde [periplasm]

6. VNDH 2, EC 1.2.1.64
   H2O + NAD+ + 4-Hydroxybenzaldehyde -> 4-Hydroxybenzoate + 2 H+ + NADH  (cytosol)
   Genes: WP_090339059.1

Genes: WP_090331656.1, WP_090331658.1, WP_090332674.1, WP_090339059.1, WP_090336166.1